Organism: Emergencia timonensis CE91-St48, genome GCF_022845775.1 (Clostridia); 8 of 12 orthologous groups of one pathway present.

- ribA, GTP cyclohydrolase II (COG0807; EC 3.5.4.25): MWM00_RS08315 (WP_118335136.1, 401 aa)
- ArfB, 2-amino-5-formylamino-6-ribosylaminopyrimidin-4-one 5'-monophosphate deformylase (COG1402; EC 3.5.1.102): MWM00_RS06905 (WP_118335472.1, 257 aa), MWM00_RS07905 (WP_067542801.1, 253 aa), MWM00_RS12600 (WP_118333870.1, 253 aa), MWM00_RS14700 (WP_197492890.1, 247 aa), MWM00_RS19835 (WP_118336624.1, 242 aa)
- RibD1, Diaminohydroxyphosphoribosylaminopyrimidine deaminase (COG0117; EC 3.5.4.26): MWM00_RS08325 (WP_118335132.1, 367 aa)
- RibD2, 5-amino-6-(5-phosphoribosylamino)uracil reductase (COG1985; EC 1.1.1.193): MWM00_RS08325 (WP_118335132.1, 367 aa)
- RibB, 3,4-dihydroxy-2-butanone 4-phosphate synthase (COG0108; EC 4.1.99.12): MWM00_RS08315 (WP_118335136.1, 401 aa)
- RibE, 6,7-dimethyl-8-ribityllumazine synthase (COG0054; EC 2.5.1.78): MWM00_RS08310 (WP_067542569.1, 155 aa)
- RibC, Riboflavin synthase (COG0307; EC 2.5.1.9): MWM00_RS08320 (WP_118335134.1, 215 aa)
- RibF1, FAD synthase (COG0196; EC 2.7.7.2): MWM00_RS08030 (WP_067542733.1, 314 aa)
Not found in this genome: gch3 (COG2429), RibCA (COG1731), RifK (COG1339), RibL (COG0615)

Pathway or system: Riboflavin/FAD biosynthesis.
